L-valine degradation in Aliidiomarina haloalkalitolerans

Class: Amino-acid degradation. Proteins placed by automatic annotation (unreviewed entries).

Member: 3-hydroxyisobutyrate dehydrogenase (EC 1.1.1.31). Genes: mmsB (CWE06_01125, A0A432VXR1)
  3-hydroxy-2-methylpropanoate + NAD(+) = 2-methyl-3-oxopropanoate + NADH + H(+) [RHEA:17681]
